# Protein biosynthesis > organelle machinery > plastidial ribosome > large ribosomal subunit proteome > component psPSRP5

Organism: Brassica rapa
Source: MapMan bin assignment (PLAZA 5.0)

Genes assigned to this bin (2):
- BraA07t29972Z
- BraA09t40431Z

Identifier: 17.7.2.1.32
Parent bin: Protein biosynthesis > organelle machinery > plastidial ribosome > large ribosomal subunit proteome
